Aromatic Compound degradation in Pseudomonas guangdongensis CCTCC 2012022
Subsystem of EMBL GEMs Pseudomonas guangdongensis CCTCC 2012022, a genome-scale metabolic model of Pseudomonas guangdongensis CCTCC 2012022. It holds 8 reactions and 1 gene.
The model file names no subsystems; reactions are grouped by the subsystem or pathway that their identifiers have in BiGG, VMH, KEGG or MetaCyc, so a group may be only a fragment of its pathway.

1. Benzylsuccinyl-CoA dehydrogenase (BZSCD)
   Flavin adenine dinucleotide reduced + E-Phenylitaconyl-CoA → Flavin adenine dinucleotide oxidized + Benzylsuccinyl-CoA  (cytosol)

2. Benzylsuccinate CoA-transferase (BZSCT), EC 2.8.3.15
   Succinyl-CoA + Benzylsuccinate ⇌ Succinate + Benzylsuccinyl-CoA  (cytosol)

3. Succinyl:benzoate CoA transferase (SUCBZT1)
   4 H+ + Succinyl-CoA + Benzoate ⇌ Succinate + Benzoyl-CoA  (cytosol)

4. Benzoylsuccinyl-CoA thiolase (BSCT)
   Coenzyme A + 4 H+ + O-Succinylbenzoyl-CoA ⇌ Succinyl-CoA + Benzoyl-CoA  (cytosol)

5. Benzylsuccinate synthase (BZSS), EC 4.1.99.11
   Fumarate + Toluene ⇌ Benzylsuccinate  (cytosol)

6. Phenylitaconyl-CoA hydratase (PICH), EC 4.2.1.-
   H2O + E-Phenylitaconyl-CoA ⇌ (Hydroxymethylphenyl)succinyl-CoA  (cytosol)

7. 2-[hydroxy(phenyl)methyl]-succinyl-CoA dehydrogenase (HMPSCD)
   Nicotinamide adenine dinucleotide + (Hydroxymethylphenyl)succinyl-CoA ⇌ H+ + Nicotinamide adenine dinucleotide - reduced + O-Succinylbenzoyl-CoA  (cytosol)

8. VNDH 2 (VNDH_2), EC 1.2.1.64
   H2O + Nicotinamide adenine dinucleotide + 4-Hydroxybenzaldehyde → 4-Hydroxybenzoate + 2 H+ + Nicotinamide adenine dinucleotide - reduced  (cytosol)
   Genes: WP_090212448.1